Lactobacillus futsaii JCM 17355 (Tjmoutinho/Lactobacillus): Glycerophospholipid metabolism
Organism: Companilactobacillus futsaii
8 reactions and 8 genes.
The model file names no subsystems; reactions are grouped by the subsystem or pathway that their identifiers have in BiGG, VMH, KEGG or MetaCyc, so a group may be only a fragment of its pathway.

1. sn-Glycero-3-phosphocholine glycerophosphohydrolase (rxn00758_c), EC 3.1.4.2, 3.1.4.46
   H2O + Glycerophosphocholine -> H+ + Glycerol-3-phosphate + Choline  (cytosol)
   Genes: 1423818_._3_._peg_._1241 or 1423818_._3_._peg_._2371

2. sn-Glycerol-3-phosphate:(acceptor) 2-oxidoreductase (rxn00616_c), EC 1.1.5.3, 1.1.99.5
   FAD + H+ + Glycerol-3-phosphate <-> Glycerone-phosphate + FADH2  (cytosol)
   Genes: 1423818_._3_._peg_._692

3. Acyl-CoA:glycerone-phosphate O-acyltransferase (rxn05919_c), EC 2.3.1.42
   Glycerone-phosphate + Acyl-CoA <-> CoA + Acylglycerone phosphate  (cytosol)
   Genes: 1423818_._3_._peg_._110

4. sn-Glycero-3-phosphoethanolamine glycerophosphohydrolase (rxn01073_c), EC 3.1.4.2, 3.1.4.46
   H2O + Glycerophosphoethanolamine <-> H+ + Glycerol-3-phosphate + Aminoethanol  (cytosol)
   Genes: 1423818_._3_._peg_._1241 or 1423818_._3_._peg_._2371

5. CTP:sn-glycerol-3-phosphate cytidylyltransferase (rxn00621_c), EC 2.7.7.39
   CTP + Glycerol-3-phosphate -> PPi + CDPglycerol  (cytosol)

6. ethanolamine ammonia-lyase (acetaldehyde-forming) (rxn00539_c), EC 4.3.1.7
   Aminoethanol <-> NH3 + Acetaldehyde  (cytosol)
   Genes: 1423818_._3_._peg_._2150

7. ATP:choline phosphotransferase (rxn00751_c), EC 2.7.1.32
   ATP + Choline <-> ADP + H+ + Phosphocholine  (cytosol)
   Genes: 1423818_._3_._peg_._2043

8. CTP:ethanolamine-phosphate cytidylyltransferase (rxn01479_c), EC 2.7.7.14
   CTP + Phosphoethanolamine <-> PPi + CDPethanolamine  (cytosol)
   Genes: 1423818_._3_._peg_._1591 or 1423818_._3_._peg_._2233